Propanoate degradation in Intestinirhabdus alba

Class: Organic acid metabolism. Proteins placed by automatic annotation (unreviewed entries).

Member: aconitate hydratase (EC 4.2.1.3); 2-methylisocitrate dehydratase (EC 4.2.1.99). Genes: acnB (GJV78_02425, A0A6L6IHR4)
  citrate = D-threo-isocitrate [RHEA:10336]
  (2S,3R)-3-hydroxybutane-1,2,3-tricarboxylate = 2-methyl-cis-aconitate + H2O [RHEA:17941]
